RNA processing > organelle machinery > RNA modification > C-to-U RNA editing > PPR-type RNA editing factor activities > RNA editing factor (MEF25)
Spirodela polyrhiza, MapMan bin assignment (PLAZA 5.0)

Identifier: 16.11.3.3.4.30
Parent bin: RNA processing > organelle machinery > RNA modification > C-to-U RNA editing > PPR-type RNA editing factor activities

Genes assigned to this bin (1):
- Spipo4G0029900
